# Systemic lupus erythematosus - Prionailurus bengalensis (leopard cat)
KEGG pathway pbg05322
Organism: Prionailurus bengalensis (leopard cat) (Eukaryotes > Animals > Mammals > Carnivora)
Genes are placed on KEGG's reference pathway by orthology. The organism may not use every step.
Class: Human Diseases > Immune disease

## Interactions and regulation (reference wiring, genes placed by orthology)
Key: -> activation, -| inhibition, => induced expression, =| repressed expression, --- binding, -+- dissociation, ..> indirect effect, -/- lost interaction, ... state change.
122469619 [IGH] -> the complex of C1S + C1QA/C1QB/C1QC + C1R
the complex of C1S + C1QA/C1QB/C1QC + C1R -> the complex of 122478260 [C4] + C2
the complex of 122478260 [C4] + C2 -> 122486797 [C3]/122486798 [C3]/122486799 [C3]
CD80/CD86 -> CD28
CD40LG -> CD40
122469619 [IGH] -> FCGR1A/122475698 [FCGR3]

## Genes
122468964: cathepsin G-like [K01319; EC 3.4.21.20]
122486349: neutrophil elastase-like [K01327; EC 3.4.21.37]
C1R (122472397): complement C1r subcomponent isoform X1 [K01330; EC 3.4.21.41]
C1S (122472396): complement C1s subcomponent [K01331; EC 3.4.21.42]
C2 (122478264): complement C2 isoform X1 [K01332; EC 3.4.21.43]
TNF (122478253): tumor necrosis factor [K03156]
CD40 (122467321): tumor necrosis factor receptor superfamily member 5 [K03160]
CD40LG (122477353): CD40 ligand [K03161]
C1QA (122480073): complement C1q subcomponent subunit A [K03986]
C1QB (122480075): complement C1q subcomponent subunit B [K03987]
C1QC (122480074): complement C1q subcomponent subunit C [K03988]
122478260: complement C4-A-like isoform X1 [K03989]
122486797: LOW QUALITY PROTEIN: complement C3-like [K03990]
122486798: complement C3-like [K03990]
122486799: complement C3-like [K03990]
C5 (122474340): complement C5 [K03994]
C6 (122494240): complement component 6 [K03995]
C7 (122494258): complement component 7 [K03996]
C8A (122480561): complement component 8 subunit alpha [K03997]
C8B (122480560): complement component 8 subunit beta [K03998]
C8G (122474994): complement component 8 subunit gamma [K03999]
C9 (122494383): complement component 9 [K04000]
IFNG (122473187): interferon gamma [K04687]
GRIN2A (122471679): glutamate receptor ionotropic, NMDA 2A [K05209]
GRIN2B (122473259): glutamate receptor ionotropic, NMDA 2B [K05210]
CD80 (122491473): T-lymphocyte activation antigen CD80 [K05412]
CD86 (122491502): T-lymphocyte activation antigen CD86 isoform X1 [K05413]
IL10 (122475789): interleukin-10 [K05443]
ACTN1 (122467778): alpha-actinin-1 isoform X1 [K05699]
ACTN4 (122494093): alpha-actinin-4 isoform X1 [K05699]
122475698: low affinity immunoglobulin gamma Fc region receptor III-like isoform X1 [K06463]
CD28 (122481673): T-cell-specific surface glycoprotein CD28 [K06470]
FCGR1A (122481082): LOW QUALITY PROTEIN: high affinity immunoglobulin gamma Fc receptor I [K06498]
122489381: HLA class II histocompatibility antigen, DM beta chain isoform X1 [K06752]
122489382: HLA class II histocompatibility antigen, DM alpha chain [K06752]
122489383: HLA class II histocompatibility antigen, DO alpha chain [K06752]
122469619: immunoglobulin delta heavy chain-like [K06856]
TRIM21 (122483411): E3 ubiquitin-protein ligase TRIM21 [K10651; EC 2.3.2.27]
SNRPB (122496475): small nuclear ribonucleoprotein-associated proteins B and B' isoform X1 [K11086]
SNRPD1 (122470627): small nuclear ribonucleoprotein Sm D1 isoform X1 [K11087]
SNRPD3 (122470375): small nuclear ribonucleoprotein Sm D3 [K11088]
RO60 (122475762): 60 kDa SS-A/Ro ribonucleoprotein [K11089]
SSB (122481435): lupus La protein [K11090]
122477455: histone H2A-Bbd type 2/3-like [K11251]
122481098: histone H2A type 2-B [K11251]
122489049: histone H2A-beta, sperm-like [K11251]
122489124: histone H2A type 1-E [K11251]
122489125: histone H2A type 1-E [K11251]
122489127: histone H2A type 1-E [K11251]
122489146: histone H2A type 1-E-like [K11251]
122492842: core histone macro-H2A.2 [K11251]
122481093: histone H2B type 2-E-like [K11252]
122481099: histone H2B type 2-E [K11252]
122489131: histone H2B type 1-C/E/F/G/I [K11252]
122489132: histone H2B type 1-C/E/F/G/I [K11252]
122490296: histone H2B type 1-A [K11252]
122490308: histone H2B type 1-K-like [K11252]
122492337: histone H2B type 2-E1-like [K11252]
122469300: histone H3.3A-like [K11253]
H3-4 (122471152): LOW QUALITY PROTEIN: histone H3.1 [K11253]
122476524: histone H3.3A [K11253]
122485915: histone H3.3A [K11253]
122489122: histone H3.1 [K11253]
122489123: histone H3.1 [K11253]
122490213: uncharacterized protein LOC122490213 [K11253]
122490252: uncharacterized protein LOC122490252 [K11253]
122490254: uncharacterized protein LOC122490254 [K11253]
122490255: histone H3.1-like [K11253]
122490286: histone H3.1 [K11253]
122490287: histone H3.1 [K11253]
122490321: histone H3-5-like [K11253]
122490322: histone H3.1-like [K11253]
122481096: histone H4 [K11254]
